Pathway: Pantothenate and CoA biosynthesis - Mycoplasmopsis equigenitalium
KEGG pathway meqi00770
Organism: Mycoplasmopsis equigenitalium (Prokaryotes > Bacteria > Mycoplasmatota > Mycoplasmopsis)
Genes are placed on KEGG's reference pathway by orthology. The organism may not use every step.
Only part of this genome's gene assignments is listed here.
Class: Metabolism > Metabolism of cofactors and vitamins

Reactions
Pantetheine 4'-phosphate <=> Dephospho-CoA. ATP + Pantetheine 4'-phosphate <=> Diphosphate + Dephospho-CoA (R03035, EC 2.7.7.3). Catalysed by pantetheine-phosphate adenylyltransferase: coaD (NPA09_00515).
